Basal transcription factors - Telopea speciosissima (New South Wales waratah)
KEGG pathway tss03022
Organism: Telopea speciosissima (New South Wales waratah) (Eukaryotes > Plants > Eudicots > Protea family)
Genes are placed on KEGG's reference pathway by orthology. The organism may not use every step.
Class: Genetic Information Processing > Transcription

Genes:
  122644097: transcription initiation factor IIA subunit 1-like [K03122]
  122645144: transcription initiation factor IIA subunit 1-like [K03122]
  122648609: transcription initiation factor IIA subunit 1-like [K03122]
  122652567: transcription initiation factor IIA large subunit-like [K03122]
  122645486: transcription initiation factor IIA subunit 2 [K03123]
  122643927: transcription initiation factor IIB-like [K03124]
  122661616: plant-specific TFIIB-related protein 1 isoform X1 [K03124]
  122670545: transcription initiation factor IIB [K03124]
  122641429: TATA-box-binding protein-like isoform X1 [K03120]
  122643985: TATA-box-binding protein [K03120]
  122663843: transcription initiation factor TFIID subunit 1 [K03125; EC 2.3.1.48, 2.7.11.1]
  122664213: transcription initiation factor TFIID subunit 2 isoform X1 [K03128]
  122641475: transcription initiation factor TFIID subunit 7 isoform X1 [K03132]
  122639204: transcription initiation factor TFIID subunit 8-like [K14649]
  122655887: transcription initiation factor TFIID subunit 8 [K14649]
  122669570: transcription initiation factor TFIID subunit 8-like [K14649]
  122649850: transcription initiation factor TFIID subunit 10-like [K03134]
  122663837: transcription initiation factor TFIID subunit 10-like [K03134]
  122651780: transcription initiation factor TFIID subunit 5 [K03130]
  122661723: transcription initiation factor TFIID subunit 4b-like [K03129]
  122669028: transcription initiation factor TFIID subunit 4b-like isoform X1 [K03129]
  122652227: transcription initiation factor TFIID subunit 12b-like isoform X1 [K03126]
  122664246: transcription initiation factor TFIID subunit 12b-like [K03126]
  122640819: transcription initiation factor TFIID subunit 6-like [K03131]
  122661677: transcription initiation factor TFIID subunit 6-like [K03131]
  122669720: transcription initiation factor TFIID subunit 9 [K03133]
  122639708: transcription initiation factor TFIID subunit 11-like [K03135]
  122651722: transcription initiation factor TFIID subunit 11 [K03135]
  122649865: transcription initiation factor TFIID subunit 13-like [K03127]
  122669226: transcription initiation factor TFIID subunit 13-like isoform X1 [K03127]
  122665691: transcription initiation factor IIE subunit alpha-like [K03136]
  122651501: general transcription factor IIE subunit 2-like [K03137]
  122666772: general transcription factor IIE subunit 2-like [K03137]
  122640598: transcription initiation factor IIF subunit alpha-like isoform X1 [K03138]
  122642555: transcription initiation factor IIF subunit alpha-like isoform X1 [K03138]
  122652276: general transcription factor IIF subunit 2-like isoform X1 [K03139; EC 5.6.2.-]
  122657934: transcription initiation factor IIF subunit beta-like [K03139; EC 5.6.2.-]
  122658645: transcription initiation factor IIF subunit beta-like [K03139; EC 5.6.2.-]
  122661023: transcription initiation factor IIF subunit beta-like isoform X1 [K03139; EC 5.6.2.-]
  122647722: LOW QUALITY PROTEIN: general transcription factor IIH subunit 2-like [K03142]
  122651325: general transcription factor IIH subunit 2-like [K03142]
  122656836: general transcription and DNA repair factor IIH subunit TFB4 [K03143]
  122661694: general transcription and DNA repair factor IIH subunit TFB4-like isoform X1 [K03143]
  122639741: general transcription and DNA repair factor IIH subunit TFB2 isoform X1 [K03144]
  122664592: general transcription and DNA repair factor IIH helicase subunit XPB1 isoform X1 [K10843; EC 5.6.2.4]
  122669641: general transcription and DNA repair factor IIH helicase subunit XPD [K10844; EC 5.6.2.3]
  122671742: general transcription and DNA repair factor IIH subunit TFB5 [K10845]
  122644035: cyclin-dependent kinase D-1-like [K02202; EC 2.7.11.22, 2.7.11.23]
  122648133: cyclin-dependent kinase D-1-like [K02202; EC 2.7.11.22, 2.7.11.23]
  122671960: cyclin-dependent kinase D-1-like [K02202; EC 2.7.11.22, 2.7.11.23]
  122670529: uncharacterized protein LOC122670529 isoform X1 [K10842]
  122645819: cyclin-H1-1 isoform X1 [K06634]
  122651245: cyclin-H1-1-like [K06634]
